AGORA2 Bifidobacterium adolescentis ERR1022283: Glycerophospholipid metabolism
Organism: Bifidobacterium adolescentis ERR1022283
112 reactions and 10 genes.

reaction | equation | compartment | EC | gene rule | PMID
myristoyl-1-acylglycerol-3-phosphate O-acyltransferase | 1-tetradecanoyl-sn-glycerol 3-phosphate + Tetradecanoyl-CoA (n-C14:0CoA) => CoA + 1,2-ditetradecanoyl-sn-glycerol 3-phosphate | cytosol | 2.3.1.51 | ERR1022283.contigs.RAST.CDS.1808 or ERR1022283.contigs.RAST.CDS.979 | -
CDP-diacylglycerol synthetase (n-C14:0) | CTP + H+ + 1,2-ditetradecanoyl-sn-glycerol 3-phosphate => CDP-1,2-ditetradecanoylglycerol + Diphosphate | cytosol | 2.7.7.41 | ERR1022283.contigs.RAST.CDS.588 | -
Phosphatidylglycerol synthase (n-C14:0) | CDP-1,2-ditetradecanoylglycerol + Glycerol 3-phosphate => CMP + H+ + Phosphatidylglycerophosphate (ditetradecanoyl, n-C14:0) | cytosol | 2.7.8.5 | ERR1022283.contigs.RAST.CDS.967 or ERR1022283.contigs.RAST.CDS.599 or ERR1022283.contigs.RAST.CDS.604 | -
palmitoyl-1-acylglycerol-3-phosphate O-acyltransferase | 1-hexadecanoyl-sn-glycerol 3-phosphate + Palmitoyl-CoA (n-C16:0CoA) => CoA + 1,2-dihexadecanoyl-sn-glycerol 3-phosphate | cytosol | 2.3.1.51 | ERR1022283.contigs.RAST.CDS.1808 or ERR1022283.contigs.RAST.CDS.979 | -
CDP-diacylglycerol synthetase (n-C16:0) | CTP + H+ + 1,2-dihexadecanoyl-sn-glycerol 3-phosphate => CDP-1,2-dihexadecanoylglycerol + Diphosphate | cytosol | 2.7.7.41 | ERR1022283.contigs.RAST.CDS.588 | -
Phosphatidylglycerol synthase (n-C16:0) | CDP-1,2-dihexadecanoylglycerol + Glycerol 3-phosphate => CMP + H+ + Phosphatidylglycerophosphate (dihexadecanoyl, n-C16:0) | cytosol | 2.7.8.5 | ERR1022283.contigs.RAST.CDS.604 or ERR1022283.contigs.RAST.CDS.599 or ERR1022283.contigs.RAST.CDS.967 | -
anteisopentadecanoyl-1-acylglycerol-3-phosphate O-acyltransferase | 1-anteisopentadecanoyl-sn-glycerol 3-phosphate (12-methyl-tetradecanoyl, anteiso-C15) + fa4coa,Anteiso-C15:0 CoA Anteisopentadecanoyl-CoA => CoA + H+ + 1,2-dianteisopentadecanoyl-sn-glycerol 3-phosphate (12-methyl-tetradecanoyl, anteiso-C15) | cytosol | 2.3.1.51 | ERR1022283.contigs.RAST.CDS.1808 or ERR1022283.contigs.RAST.CDS.979 | -
anteisopentadecanoyl-phosphatidate cytidylyltransferase | CTP + H+ + 1,2-dianteisopentadecanoyl-sn-glycerol 3-phosphate (12-methyl-tetradecanoyl, anteiso-C15) => CDP-1,2-dianteisopentadecanoylglycerol (12-methyl-tetradecanoyl, anteiso-C15) + Diphosphate | cytosol | 2.7.7.41 | ERR1022283.contigs.RAST.CDS.588 | -
anteisopentadecanoyl-CDPdiacylglycerolsn-glycerol-3-phosphate 3-phosphatidyltransferase | CDP-1,2-dianteisopentadecanoylglycerol (12-methyl-tetradecanoyl, anteiso-C15) + Glycerol 3-phosphate => CMP + H+ + Phosphatidylglycerophosphate (12-methyl-tetradecanoyl, anteiso-C15) | cytosol | 2.7.8.5 | ERR1022283.contigs.RAST.CDS.599 or ERR1022283.contigs.RAST.CDS.604 or ERR1022283.contigs.RAST.CDS.967 | -
isotetradecanoyl-1-acylglycerol-3-phosphate O-acyltransferase | 1-isotetradecanoyl-sn-glycerol 3-phosphate (12-methyl-tridecanoyl, iso-C14) + fa1coa,Iso-C14:0 CoA Isotetradecanoyl-CoA => CoA + H+ + 1,2-diisotetradecanoyl-sn-glycerol 3-phosphate (12-methyl-tridecanoyl, iso-C14) | cytosol | 2.3.1.51 | ERR1022283.contigs.RAST.CDS.979 or ERR1022283.contigs.RAST.CDS.1808 | -
isotetradecanoyl-phosphatidate cytidylyltransferase | CTP + H+ + 1,2-diisotetradecanoyl-sn-glycerol 3-phosphate (12-methyl-tridecanoyl, iso-C14) => CDP-1,2-diisotetradecanoylglycerol (12-methyl-tridecanoyl, iso-C14) + Diphosphate | cytosol | 2.7.7.41 | ERR1022283.contigs.RAST.CDS.588 | -
isotetradecanoyl-CDPdiacylglycerolsn-glycerol-3-phosphate 3-phosphatidyltransferase | CDP-1,2-diisotetradecanoylglycerol (12-methyl-tridecanoyl, iso-C14) + Glycerol 3-phosphate => CMP + H+ + Phosphatidylglycerophosphate (12-methyltridecanoyl, iso-C14) | cytosol | 2.7.8.5 | ERR1022283.contigs.RAST.CDS.604 or ERR1022283.contigs.RAST.CDS.599 or ERR1022283.contigs.RAST.CDS.967 | -
isopentadecanoyl-1-acylglycerol-3-phosphate O-acyltransferase | 1-isopentadecanoyl-sn-glycerol 3-phosphate (13-methyl-tetradecanoyl, iso-C15) + fa3coa,Iso-C15:0 CoA Isopentadecanoyl-CoA => CoA + H+ + 1,2-diisopentadecanoyl-sn-glycerol 3-phosphate (13-methyl-tetradecanoyl, iso-C15) | cytosol | 2.3.1.51 | ERR1022283.contigs.RAST.CDS.979 or ERR1022283.contigs.RAST.CDS.1808 | -
isopentadecanoyl-phosphatidate cytidylyltransferase | CTP + H+ + 1,2-diisopentadecanoyl-sn-glycerol 3-phosphate (13-methyl-tetradecanoyl, iso-C15) => CDP-1,2-diisopentadecanoylglycerol (13-methyl-tetradecanoyl, iso-C15) + Diphosphate | cytosol | 2.7.7.41 | ERR1022283.contigs.RAST.CDS.588 | -
isopentadecanoyl-CDPdiacylglycerolsn-glycerol-3-phosphate 3-phosphatidyltransferase | CDP-1,2-diisopentadecanoylglycerol (13-methyl-tetradecanoyl, iso-C15) + Glycerol 3-phosphate => CMP + H+ + Phosphatidylglycerophosphate (13-methyltetradecanoyl, iso-C15) | cytosol | 2.7.8.5 | ERR1022283.contigs.RAST.CDS.604 or ERR1022283.contigs.RAST.CDS.599 or ERR1022283.contigs.RAST.CDS.967 | -
isohexadecanoyl-1-acylglycerol-3-phosphate O-acyltransferase | 1-isohexadecanoyl-sn-glycerol 3-phosphate (14-methyl-pentadecanoyl, iso-C16) + fa6coa,Iso-C16:0 CoA Isohexadecanoyl-CoA => CoA + H+ + 1,2-diisohexadecanoyl-sn-glycerol 3-phosphate (14-methyl-pentadecanoyl, iso-C16) | cytosol | 2.3.1.51 | ERR1022283.contigs.RAST.CDS.979 or ERR1022283.contigs.RAST.CDS.1808 | -
isohexadecanoyl-phosphatidate cytidylyltransferase | CTP + H+ + 1,2-diisohexadecanoyl-sn-glycerol 3-phosphate (14-methyl-pentadecanoyl, iso-C16) => CDP-1,2-diisohexadecanoylglycerol (14-methyl-pentadecanoyl, iso-C16) + Diphosphate | cytosol | 2.7.7.41 | ERR1022283.contigs.RAST.CDS.588 | -
isohexadecanoyl-CDPdiacylglycerolsn-glycerol-3-phosphate 3-phosphatidyltransferase | CDP-1,2-diisohexadecanoylglycerol (14-methyl-pentadecanoyl, iso-C16) + Glycerol 3-phosphate => CMP + H+ + Phosphatidylglycerophosphate (14-methylpentadecanoyl, iso-C16) | cytosol | 2.7.8.5 | ERR1022283.contigs.RAST.CDS.604 or ERR1022283.contigs.RAST.CDS.599 or ERR1022283.contigs.RAST.CDS.967 | -
1-tetradecanoyl-sn-glycerol 3-phosphate O-acyltransferase (n-C12:0) | 1-acyl-sn-glycerol 3-phosphate(2-) + Dodecanoyl-ACP (n-C12:0ACP) => acyl carrier protein + 1,2-didodecanoyl-sn-glycerol 3-phosphate | cytosol | 2.3.1.51 | ERR1022283.contigs.RAST.CDS.1808 or ERR1022283.contigs.RAST.CDS.979 | -
2-methylbutanoyl-CoA[acyl-carrier-protein] transferase | 2-methylbutanoyl-CoA(4-) + acyl carrier protein <=> 2-methylbutanoyl-ACP,2-methylbutyryl-ACP + CoA | cytosol | 2.3.1.180 | - | -
14-methyl-hexa-decanoyl-ACP[acyl-carrier-protein] transferase | 14-methyl-hexa-decanoyl-ACP + CoA <=> acyl carrier protein + fa12coa,Anteiso-C17:0 CoA Anteisoheptadecanoyl-CoA | cytosol | 2.3.1.180 | - | -
15-methyl-hexa-decanoyl-ACP[acyl-carrier-protein] transferase | 15-methyl-hexa-decanoyl-ACP + CoA <=> acyl carrier protein + fa11coa, Iso-C17:0 CoA Isoheptadecanoyl-CoA | cytosol | 2.3.1.180 | - | -
3-methylbutanoyl-CoA[acyl-carrier-protein] transferase | acyl carrier protein + Isovaleryl-CoA <=> 3-methylbutanoyl-ACP,isovaleryl-ACP + CoA | cytosol | 2.3.1.180 | - | -
stearyl-ACP[acyl-carrier-protein] transferase | CoA + Octadecanoyl-ACP (n-C18:0ACP) <=> acyl carrier protein + Stearoyl-CoA (n-C18:0CoA) | cytosol | 2.3.1.180 | - | -
stearoyl-1-acylglycerol-3-phosphate O-acyltransferase | 1-octadecanoyl-sn-glycerol 3-phosphate + Stearoyl-CoA (n-C18:0CoA) => CoA + 1,2-dioctadecanoyl-sn-glycerol 3-phosphate | cytosol | 2.3.1.51 | ERR1022283.contigs.RAST.CDS.1808 or ERR1022283.contigs.RAST.CDS.979 | -
CDP-diacylglycerol synthetase (n-C18:0) | CTP + H+ + 1,2-dioctadecanoyl-sn-glycerol 3-phosphate => CDP-1,2-dioctadecanoylglycerol + Diphosphate | cytosol | 2.7.7.41 | ERR1022283.contigs.RAST.CDS.588 | -
Phosphatidylglycerol synthase (n-C18:0) | CDP-1,2-dioctadecanoylglycerol + Glycerol 3-phosphate => CMP + H+ + Phosphatidylglycerophosphate (dioctadecanoyl, n-C18:0) | cytosol | 2.7.8.5 | ERR1022283.contigs.RAST.CDS.604 or ERR1022283.contigs.RAST.CDS.599 or ERR1022283.contigs.RAST.CDS.967 | -
phosphatidylglycerol phosphate phosphatase (n-C18:0) | H2O + Phosphatidylglycerophosphate (dioctadecanoyl, n-C18:0) => Phosphatidylglycerol (dioctadecanoyl, n-C18:0) + phosphate | cytosol | 3.1.3.27 | - | -
stearoyl-cardiolipin synthase | 2 Phosphatidylglycerol (dioctadecanoyl, n-C18:0) <=> cardiolipin (tetraoctadecanoyl, n-C18:0) + Glycerol | cytosol | 2.7.8.- | - | -
anteisoheptadecanoyl-cardiolipin synthase | 2 Phosphatidylglycerol (14-methyl-hexadecanoyl, anteiso-C17) <=> cardiolipin (14-methyl-hexadecanoyl, anteiso-C17) + Glycerol | cytosol | 2.7.8.- | - | -
isoheptadecanoyl-cardiolipin synthase | 2 Phosphatidylglycerol (15-methyl-hexadecanoyl, iso-C17) <=> cardiolipin (15-methyl-hexadecanoyl, iso-C17) + Glycerol | cytosol | 2.7.8.- | - | -
Glycerol Kinase | ATP + Glycerol => ADP + Glycerol 3-phosphate + H+ | cytosol | 2.7.1.30 | - | -
glycerol-3-phosphate acyltransferase (C18:0) | Glycerol 3-phosphate + Octadecanoyl-ACP (n-C18:0ACP) => 1-octadecanoyl-sn-glycerol 3-phosphate + acyl carrier protein | cytosol | 2.3.1.15 | - | -
1-octadecanoyl-sn-glycerol 3-phosphate O-acyltransferase (n-C18:0) | 1-octadecanoyl-sn-glycerol 3-phosphate + Octadecanoyl-ACP (n-C18:0ACP) => acyl carrier protein + 1,2-dioctadecanoyl-sn-glycerol 3-phosphate | cytosol | 2.3.1.51 | ERR1022283.contigs.RAST.CDS.979 or ERR1022283.contigs.RAST.CDS.1808 | -
Lysophospholipase L1 (2-acylglycerophosphotidate, n-C18:0) | 1-octadecanoyl-sn-glycerol 3-phosphate + H2O => Glycerol 3-phosphate + H+ + octadecanoate (n-C18:0) | cytosol | 3.1.1.5 | ERR1022283.contigs.RAST.CDS.1963 | -
anteisoheptadecanoyl-glycerol-3-phosphate O-acyltransferase | fa12coa,Anteiso-C17:0 CoA Anteisoheptadecanoyl-CoA + Glycerol 3-phosphate => 1-anteisoheptadecanoyl-sn-glycerol 3-phosphate (14-methyl-hexadecanoyl, anteiso-C17) + CoA | cytosol | 2.3.1.15 | - | -
anteisoheptadecanoyl-1-acylglycerol-3-phosphate O-acyltransferase | 1-anteisoheptadecanoyl-sn-glycerol 3-phosphate (14-methyl-hexadecanoyl, anteiso-C17) + fa12coa,Anteiso-C17:0 CoA Anteisoheptadecanoyl-CoA => CoA + 1,2-dianteisoheptadecanoyl-sn-glycerol 3-phosphate (14-methyl-hexadecanoyl, anteiso-C17) | cytosol | 2.3.1.51 | ERR1022283.contigs.RAST.CDS.979 or ERR1022283.contigs.RAST.CDS.1808 | -
anteisoheptadecanoyl-phosphatidate cytidylyltransferase | CTP + H+ + 1,2-dianteisoheptadecanoyl-sn-glycerol 3-phosphate (14-methyl-hexadecanoyl, anteiso-C17) => CDP-1,2-dianteisoheptadecanoylglycerol (14-methyl-hexadecanoyl, anteiso-C17) + Diphosphate | cytosol | 2.7.7.41 | ERR1022283.contigs.RAST.CDS.588 | -
anteisoheptadecanoyl-CDPdiacylglycerolsn-glycerol-3-phosphate 3-phosphatidyltransferase | CDP-1,2-dianteisoheptadecanoylglycerol (14-methyl-hexadecanoyl, anteiso-C17) + Glycerol 3-phosphate => CMP + H+ + Phosphatidylglycerophosphate (14-methyl-hexadecanoyl, anteiso-C17) | cytosol | 2.7.8.5 | ERR1022283.contigs.RAST.CDS.604 or ERR1022283.contigs.RAST.CDS.599 or ERR1022283.contigs.RAST.CDS.967 | -
anteisoheptadecanoyl-Phosphatidylglycerophosphate phosphohydrolase | H2O + Phosphatidylglycerophosphate (14-methyl-hexadecanoyl, anteiso-C17) => Phosphatidylglycerol (14-methyl-hexadecanoyl, anteiso-C17) + phosphate | cytosol | 3.1.3.27 | - | -
anteisoheptadecanoyl-CDPdiacylglycerol-serine O-phosphatidyltransferase | CDP-1,2-dianteisoheptadecanoylglycerol (14-methyl-hexadecanoyl, anteiso-C17) + L-serine => CMP + H+ + Phosphatidylserine (14-methyl-hexadecanoyl, anteiso-C17) | cytosol | 2.7.8.8 | - | -
anteisoheptadecanoyl-phosphatidylserine decarboxylase | H+ + Phosphatidylserine (14-methyl-hexadecanoyl, anteiso-C17) => CO2 + Phosphatidylethanolamine (14-methyl-hexadecanoyl, anteiso-C17) | cytosol | 4.1.1.65 | - | -
isoheptadecanoyl-glycerol-3-phosphate O-acyltransferase | Glycerol 3-phosphate + fa11coa, Iso-C17:0 CoA Isoheptadecanoyl-CoA => 1-isoheptadecanoyl-sn-glycerol 3-phosphate (15-methyl-hexadecanoyl, iso-C17) + CoA | cytosol | 2.3.1.15 | - | -
isoheptadecanoyl-1-acylglycerol-3-phosphate O-acyltransferase | 1-isoheptadecanoyl-sn-glycerol 3-phosphate (15-methyl-hexadecanoyl, iso-C17) + fa11coa, Iso-C17:0 CoA Isoheptadecanoyl-CoA => CoA + 1,2-diisoheptadecanoyl-sn-glycerol 3-phosphate (15-methyl-hexadecanoyl, iso-C17) | cytosol | 2.3.1.51 | ERR1022283.contigs.RAST.CDS.979 or ERR1022283.contigs.RAST.CDS.1808 | -
isoheptadecanoyl-phosphatidate cytidylyltransferase | CTP + H+ + 1,2-diisoheptadecanoyl-sn-glycerol 3-phosphate (15-methyl-hexadecanoyl, iso-C17) => CDP-1,2-diisoheptadecanoylglycerol (15-methyl-hexadecanoyl, iso-C17) + Diphosphate | cytosol | 2.7.7.41 | ERR1022283.contigs.RAST.CDS.588 | -
isoheptadecanoyl-CDPdiacylglycerolsn-glycerol-3-phosphate 3-phosphatidyltransferase | CDP-1,2-diisoheptadecanoylglycerol (15-methyl-hexadecanoyl, iso-C17) + Glycerol 3-phosphate => CMP + H+ + Phosphatidylglycerophosphate (15-methyl-hexadecanoyl, iso-C17) | cytosol | 2.7.8.5 | ERR1022283.contigs.RAST.CDS.599 or ERR1022283.contigs.RAST.CDS.604 or ERR1022283.contigs.RAST.CDS.967 | -
isoheptadecanoyl-Phosphatidylglycerophosphate phosphohydrolase | H2O + Phosphatidylglycerophosphate (15-methyl-hexadecanoyl, iso-C17) => Phosphatidylglycerol (15-methyl-hexadecanoyl, iso-C17) + phosphate | cytosol | 3.1.3.27 | - | -
isoheptadecanoyl-CDPdiacylglycerol-serine O-phosphatidyltransferase | CDP-1,2-diisoheptadecanoylglycerol (15-methyl-hexadecanoyl, iso-C17) + L-serine => CMP + H+ + Phosphatidylserine (15-methyl-hexadecanoyl, iso-C17) | cytosol | 2.7.8.8 | - | -
isoheptadecanoyl-phosphatidylserine decarboxylase | H+ + Phosphatidylserine (15-methyl-hexadecanoyl, iso-C17) => CO2 + Phosphatidylethanolamine (15-methyl-hexadecanoyl, iso-C17) | cytosol | 4.1.1.65 | - | -
glycerol-3-phosphate cytidylyltransferase | CTP + Glycerol 3-phosphate + H+ => CDPglycerol + Diphosphate | cytosol | 2.7.7.39 | - | -
Glycerol-3-Phosphate Dehydrogenase (NAD) | Glycerol 3-phosphate + NAD+ <=> Dihydroxyacetone phosphate + H+ + NADH | cytosol | 1.1.1.94 | ERR1022283.contigs.RAST.CDS.1807 | -
Alkaline Phosphatase | Dihydroxyacetone phosphate + H2O => glycerone + phosphate | cytosol | 3.1.3.1 | ERR1022283.contigs.RAST.CDS.279 | -
glycerol-3-phosphate dehydrogenase (NADP) | Glycerol 3-phosphate + NADP+ => Dihydroxyacetone phosphate + H+ + NADPH | cytosol | 1.1.1.94 | ERR1022283.contigs.RAST.CDS.1807 | -
Phosphatidylglycerol synthase (n-C12:0) | CDP-1,2-didodecanoylglycerol + Glycerol 3-phosphate => CMP + H+ + Phosphatidylglycerophosphate (didodecanoyl, n-C12:0) | cytosol | 2.7.8.5 | ERR1022283.contigs.RAST.CDS.967 or ERR1022283.contigs.RAST.CDS.604 or ERR1022283.contigs.RAST.CDS.599 | -
Phosphatidylglycerol synthase (n-C14:1) | CDP-1,2-ditetradec-7-enoylglycerol + Glycerol 3-phosphate => CMP + H+ + Phosphatidylglycerophosphate (ditetradec-7-enoyl, n-C14:1) | cytosol | 2.7.8.5 | ERR1022283.contigs.RAST.CDS.967 or ERR1022283.contigs.RAST.CDS.599 or ERR1022283.contigs.RAST.CDS.604 | -
Phosphatidylglycerol synthase (n-C16:1) | CDP-1,2-dihexadec-9-enoylglycerol + Glycerol 3-phosphate => CMP + H+ + Phosphatidylglycerophosphate (dihexadec-9-enoyl, n-C16:1) | cytosol | 2.7.8.5 | ERR1022283.contigs.RAST.CDS.967 or ERR1022283.contigs.RAST.CDS.599 or ERR1022283.contigs.RAST.CDS.604 | -
Phosphatidylglycerol synthase (n-C18:1) | CDP-1,2-dioctadec-11-enoylglycerol + Glycerol 3-phosphate => CMP + H+ + Phosphatidylglycerophosphate (dioctadec-11-enoyl, n-C18:1) | cytosol | 2.7.8.5 | ERR1022283.contigs.RAST.CDS.967 or ERR1022283.contigs.RAST.CDS.599 or ERR1022283.contigs.RAST.CDS.604 | -
Phosphatidylserine syntase (n-C18:0) | CDP-1,2-dioctadecanoylglycerol + L-serine => CMP + H+ + phosphatidylserine (dioctadecanoyl, n-C18:0) | cytosol | 2.7.8.8 | - | -
Phosphatidylserine decarboxylase (n-C18:0) | H+ + phosphatidylserine (dioctadecanoyl, n-C18:0) => CO2 + phosphatidylethanolamine (dioctadecanoyl, n-C18:0) | cytosol | 4.1.1.65 | - | -
CDP-diacylglycerol synthetase (n-C12:0) | CTP + H+ + 1,2-didodecanoyl-sn-glycerol 3-phosphate => CDP-1,2-didodecanoylglycerol + Diphosphate | cytosol | 2.7.7.41 | ERR1022283.contigs.RAST.CDS.588 | -
1-tetradecanoyl-sn-glycerol 3-phosphate O-acyltransferase (n-C14:0) | 1-tetradecanoyl-sn-glycerol 3-phosphate + Myristoyl-ACP (n-C14:0ACP) => acyl carrier protein + 1,2-ditetradecanoyl-sn-glycerol 3-phosphate | cytosol | 2.3.1.51 | ERR1022283.contigs.RAST.CDS.979 or ERR1022283.contigs.RAST.CDS.1808 | -
1-tetradec-7-enoyl-sn-glycerol 3-phosphate O-acyltransferase (n-C14:1) | 1-tetradec-7-enoyl-sn-glycerol 3-phosphate + cis-tetradec-7-enoyl-[acyl-carrier protein] (n-C14:1) => acyl carrier protein + 1,2-ditetradec-7-enoyl-sn-glycerol 3-phosphate | cytosol | 2.3.1.51 | ERR1022283.contigs.RAST.CDS.979 or ERR1022283.contigs.RAST.CDS.1808 | -
CDP-diacylglycerol synthetase (n-C14:1) | CTP + H+ + 1,2-ditetradec-7-enoyl-sn-glycerol 3-phosphate => CDP-1,2-ditetradec-7-enoylglycerol + Diphosphate | cytosol | 2.7.7.41 | ERR1022283.contigs.RAST.CDS.588 | -
1-hexadecanoyl-sn-glycerol 3-phosphate O-acyltransferase (n-C16:0) | 1-hexadecanoyl-sn-glycerol 3-phosphate + Palmitoyl-ACP (n-C16:0ACP) => acyl carrier protein + 1,2-dihexadecanoyl-sn-glycerol 3-phosphate | cytosol | 2.3.1.51 | ERR1022283.contigs.RAST.CDS.1808 or ERR1022283.contigs.RAST.CDS.979 | -
1-hexadec-7-enoyl-sn-glycerol 3-phosphate O-acyltransferase (n-C16:1) | 1-hexadec-9-enoyl-sn-glycerol 3-phosphate + cis-hexadec-9-enoyl-[acyl-carrier protein] (n-C16:1) => acyl carrier protein + 1,2-dihexadec-9-enoyl-sn-glycerol 3-phosphate | cytosol | 2.3.1.51 | ERR1022283.contigs.RAST.CDS.1808 or ERR1022283.contigs.RAST.CDS.979 | -
CDP-diacylglycerol synthetase (n-C16:1) | CTP + H+ + 1,2-dihexadec-9-enoyl-sn-glycerol 3-phosphate => CDP-1,2-dihexadec-9-enoylglycerol + Diphosphate | cytosol | 2.7.7.41 | ERR1022283.contigs.RAST.CDS.588 | -
1-octadec-7-enoyl-sn-glycerol 3-phosphate O-acyltransferase (n-C18:1) | 1-octadec-11-enoyl-sn-glycerol 3-phosphate + cis-octadec-11-enoyl-[acyl-carrier protein] (n-C18:1) => acyl carrier protein + 1,2-dioctadec-11-enoyl-sn-glycerol 3-phosphate | cytosol | 2.3.1.51 | ERR1022283.contigs.RAST.CDS.1808 or ERR1022283.contigs.RAST.CDS.979 | -
CDP-diacylglycerol synthetase (n-C18:1) | CTP + H+ + 1,2-dioctadec-11-enoyl-sn-glycerol 3-phosphate => CDP-1,2-dioctadec-11-enoylglycerol + Diphosphate | cytosol | 2.7.7.41 | ERR1022283.contigs.RAST.CDS.588 | -
Glycerophosphodiester Phosphodiesterase (Glycerophosphocholine) | sn-Glycero-3-phosphocholine + H2O => Choline + Glycerol 3-phosphate + H+ | cytosol | 3.1.4.2, 3.1.4.46 | ERR1022283.contigs.RAST.CDS.1875 | -
Lysophospholipase L1 (2-acylglycerophosphotidate, n-C12:0) | 1-acyl-sn-glycerol 3-phosphate(2-) + H2O => laurate + Glycerol 3-phosphate + H+ | cytosol | 3.1.1.5 | ERR1022283.contigs.RAST.CDS.1963 | -
Lysophospholipase L1 (2-acylglycerophosphotidate, n-C14:0) | 1-tetradecanoyl-sn-glycerol 3-phosphate + H2O => Glycerol 3-phosphate + H+ + tetradecanoate (n-C14:0) | cytosol | 3.1.1.5 | ERR1022283.contigs.RAST.CDS.1963 | -
Lysophospholipase L1 (2-acylglycerophosphotidate, n-C14:1) | 1-tetradec-7-enoyl-sn-glycerol 3-phosphate + H2O => Glycerol 3-phosphate + H+ + tetradecenoate (n-C14:1) | cytosol | 3.1.1.5 | ERR1022283.contigs.RAST.CDS.1963 | -
Lysophospholipase L1 (2-acylglycerophosphotidate, n-C16:0) | 1-hexadecanoyl-sn-glycerol 3-phosphate + H2O => Glycerol 3-phosphate + H+ + Hexadecanoate (n-C16:0) | cytosol | 3.1.1.5 | ERR1022283.contigs.RAST.CDS.1963 | -
Lysophospholipase L1 (2-acylglycerophosphotidate, n-C16:1) | 1-hexadec-9-enoyl-sn-glycerol 3-phosphate + H2O => Glycerol 3-phosphate + H+ + Hexadecenoate (n-C16:1) | cytosol | 3.1.1.5 | ERR1022283.contigs.RAST.CDS.1963 | -
Lysophospholipase L1 (2-acylglycerophosphotidate, n-C18:1) | 1-octadec-11-enoyl-sn-glycerol 3-phosphate + H2O => Glycerol 3-phosphate + H+ + octadecenoate (n-C18:1) | cytosol | 3.1.1.5 | ERR1022283.contigs.RAST.CDS.1963 | -
Lysophospholipase L1 (2-acylglycerophosphoethanolamine, n-C12:0) | 1-Acyl-sn-glycero-3-phosphoethanolamine (n-C12:0) + H2O => laurate + sn-Glycero-3-phosphoethanolamine + H+ | cytosol | 3.1.1.5 | ERR1022283.contigs.RAST.CDS.1963 | -
Glycerophosphodiester phosphodiesterase (Glycerophosphoethanolamine) | sn-Glycero-3-phosphoethanolamine + H2O => Ethanolamine + Glycerol 3-phosphate + H+ | cytosol | 3.1.4.46 | ERR1022283.contigs.RAST.CDS.1875 | -
Lysophospholipase L1 (2-acylglycerophosphoethanolamine, n-C14:0) | 1-Acyl-sn-glycero-3-phosphoethanolamine (n-C14:0) + H2O => sn-Glycero-3-phosphoethanolamine + H+ + tetradecanoate (n-C14:0) | cytosol | 3.1.1.5 | ERR1022283.contigs.RAST.CDS.1963 | -
Lysophospholipase L1 (2-acylglycerophosphoethanolamine, n-C14:1) | 1-Acyl-sn-glycero-3-phosphoethanolamine (n-C14:1) + H2O => sn-Glycero-3-phosphoethanolamine + H+ + tetradecenoate (n-C14:1) | cytosol | 3.1.1.5 | ERR1022283.contigs.RAST.CDS.1963 | -
Lysophospholipase L1 (2-acylglycerophosphoethanolamine, n-C16:0) | 1-Acyl-sn-glycero-3-phosphoethanolamine (n-C16:0) + H2O => sn-Glycero-3-phosphoethanolamine + H+ + Hexadecanoate (n-C16:0) | cytosol | 3.1.1.5 | ERR1022283.contigs.RAST.CDS.1963 | -
Lysophospholipase L1 (2-acylglycerophosphoethanolamine, n-C16:1) | 1-Acyl-sn-glycero-3-phosphoethanolamine (n-C16:1) + H2O => sn-Glycero-3-phosphoethanolamine + H+ + Hexadecenoate (n-C16:1) | cytosol | 3.1.1.5 | ERR1022283.contigs.RAST.CDS.1963 | -
Lysophospholipase L1 (2-acylglycerophosphoethanolamine, n-C18:0) | 1-Acyl-sn-glycero-3-phosphoethanolamine (n-C18:0) + H2O => sn-Glycero-3-phosphoethanolamine + H+ + octadecanoate (n-C18:0) | cytosol | 3.1.1.5 | ERR1022283.contigs.RAST.CDS.1963 | -
Lysophospholipase L1 (2-acylglycerophosphoethanolamine, n-C18:1) | 1-Acyl-sn-glycero-3-phosphoethanolamine (n-C18:1) + H2O => sn-Glycero-3-phosphoethanolamine + H+ + octadecenoate (n-C18:1) | cytosol | 3.1.1.5 | ERR1022283.contigs.RAST.CDS.1963 | -
Lysophospholipase L1 (2-acylglycerophosphoglycerol, n-C12:0) | 1-Acyl-sn-glycero-3-phosphoglycerol (n-C12:0) + H2O => laurate + Glycerophosphoglycerol + H+ | cytosol | 3.1.1.5 | ERR1022283.contigs.RAST.CDS.1963 | -
Glycerophosphodiester phosphodiesterase (Glycerophosphoglycerol) | Glycerophosphoglycerol + H2O => Glycerol 3-phosphate + Glycerol + H+ | cytosol | 3.1.4.46 | ERR1022283.contigs.RAST.CDS.1875 | -
Lysophospholipase L1 (2-acylglycerophosphoglycerol, n-C14:0) | 1-Acyl-sn-glycero-3-phosphoglycerol (n-C14:0) + H2O => Glycerophosphoglycerol + H+ + tetradecanoate (n-C14:0) | cytosol | 3.1.1.5 | ERR1022283.contigs.RAST.CDS.1963 | -
Lysophospholipase L1 (2-acylglycerophosphoglycerol, n-C14:1) | 1-Acyl-sn-glycero-3-phosphoglycerol (n-C14:1) + H2O => Glycerophosphoglycerol + H+ + tetradecenoate (n-C14:1) | cytosol | 3.1.1.5 | ERR1022283.contigs.RAST.CDS.1963 | -
Lysophospholipase L1 (2-acylglycerophosphoglycerol, n-C16:0) | 1-Acyl-sn-glycero-3-phosphoglycerol (n-C16:0) + H2O => Glycerophosphoglycerol + H+ + Hexadecanoate (n-C16:0) | cytosol | 3.1.1.5 | ERR1022283.contigs.RAST.CDS.1963 | -
Lysophospholipase L1 (2-acylglycerophosphoglycerol, n-C16:1) | 1-Acyl-sn-glycero-3-phosphoglycerol (n-C16:1) + H2O => Glycerophosphoglycerol + H+ + Hexadecenoate (n-C16:1) | cytosol | 3.1.1.5 | ERR1022283.contigs.RAST.CDS.1963 | -
Lysophospholipase L1 (2-acylglycerophosphoglycerol, n-C18:0) | 1-Acyl-sn-glycero-3-phosphoglycerol (n-C18:0) + H2O => Glycerophosphoglycerol + H+ + octadecanoate (n-C18:0) | cytosol | 3.1.1.5 | ERR1022283.contigs.RAST.CDS.1963 | -
Lysophospholipase L1 (2-acylglycerophosphoglycerol, n-C18:1) | 1-Acyl-sn-glycero-3-phosphoglycerol (n-C18:1) + H2O => Glycerophosphoglycerol + H+ + octadecenoate (n-C18:1) | cytosol | 3.1.1.5 | ERR1022283.contigs.RAST.CDS.1963 | -
Lysophospholipase L2 (2-acylglycerophosphotidate, n-C12:0) | 2-dodecanoyl-sn-glycerol 3-phosphate + H2O => laurate + Glycerol 3-phosphate + 2 H+ | cytosol | 3.1.1.5 | ERR1022283.contigs.RAST.CDS.1963 | -
Lysophospholipase L2 (2-acylglycerophosphotidate, n-C14:0) | 2-tetradecanoyl-sn-glycerol 3-phosphate + H2O => Glycerol 3-phosphate + 2 H+ + tetradecanoate (n-C14:0) | cytosol | 3.1.1.5 | ERR1022283.contigs.RAST.CDS.1963 | -
Lysophospholipase L2 (2-acylglycerophosphotidate, n-C14:1) | 2-tetradec-7-enoyl-sn-glycerol 3-phosphate + H2O => Glycerol 3-phosphate + 2 H+ + tetradecenoate (n-C14:1) | cytosol | 3.1.1.5 | ERR1022283.contigs.RAST.CDS.1963 | -
Lysophospholipase L2 (2-acylglycerophosphotidate, n-C16:0) | 2-hexadecanoyl-sn-glycerol 3-phosphate + H2O => Glycerol 3-phosphate + 2 H+ + Hexadecanoate (n-C16:0) | cytosol | 3.1.1.5 | ERR1022283.contigs.RAST.CDS.1963 | -
Lysophospholipase L2 (2-acylglycerophosphotidate, n-C16:1) | 2-hexadec-9-enoyl-sn-glycerol 3-phosphate + H2O => Glycerol 3-phosphate + 2 H+ + Hexadecenoate (n-C16:1) | cytosol | 3.1.1.5 | ERR1022283.contigs.RAST.CDS.1963 | -
Lysophospholipase L2 (2-acylglycerophosphotidate, n-C18:0) | 2-octadecanoyl-sn-glycerol 3-phosphate + H2O => Glycerol 3-phosphate + 2 H+ + octadecanoate (n-C18:0) | cytosol | 3.1.1.5 | ERR1022283.contigs.RAST.CDS.1963 | -
Lysophospholipase L2 (2-acylglycerophosphotidate, n-C18:1) | 2-octadec-11-enoyl-sn-glycerol 3-phosphate + H2O => Glycerol 3-phosphate + 2 H+ + octadecenoate (n-C18:1) | cytosol | 3.1.1.5 | ERR1022283.contigs.RAST.CDS.1963 | -
Lysophospholipase L2 (2-acylglycerophosphoethanolamine, n-C12:0) | 2-Acyl-sn-glycero-3-phosphoethanolamine (n-C12:0) + H2O => laurate + sn-Glycero-3-phosphoethanolamine + H+ | cytosol | 3.1.1.5 | ERR1022283.contigs.RAST.CDS.1963 | -
Lysophospholipase L2 (2-acylglycerophosphoethanolamine, n-C14:0) | 2-Acyl-sn-glycero-3-phosphoethanolamine (n-C14:0) + H2O => sn-Glycero-3-phosphoethanolamine + H+ + tetradecanoate (n-C14:0) | cytosol | 3.1.1.5 | ERR1022283.contigs.RAST.CDS.1963 | -
Lysophospholipase L2 (2-acylglycerophosphoethanolamine, n-C14:1) | 2-Acyl-sn-glycero-3-phosphoethanolamine (n-C14:1) + H2O => sn-Glycero-3-phosphoethanolamine + H+ + tetradecenoate (n-C14:1) | cytosol | 3.1.1.5 | ERR1022283.contigs.RAST.CDS.1963 | -
Lysophospholipase L2 (2-acylglycerophosphoethanolamine, n-C16:0) | 2-Acyl-sn-glycero-3-phosphoethanolamine (n-C16:0) + H2O => sn-Glycero-3-phosphoethanolamine + H+ + Hexadecanoate (n-C16:0) | cytosol | 3.1.1.5 | ERR1022283.contigs.RAST.CDS.1963 | -
Lysophospholipase L2 (2-acylglycerophosphoethanolamine, n-C16:1) | 2-Acyl-sn-glycero-3-phosphoethanolamine (n-C16:1) + H2O => sn-Glycero-3-phosphoethanolamine + H+ + Hexadecenoate (n-C16:1) | cytosol | 3.1.1.5 | ERR1022283.contigs.RAST.CDS.1963 | -
Lysophospholipase L2 (2-acylglycerophosphoethanolamine, n-C18:0) | 2-Acyl-sn-glycero-3-phosphoethanolamine (n-C18:0) + H2O => sn-Glycero-3-phosphoethanolamine + H+ + octadecanoate (n-C18:0) | cytosol | 3.1.1.5 | ERR1022283.contigs.RAST.CDS.1963 | -
Lysophospholipase L2 (2-acylglycerophosphoethanolamine, n-C18:1) | 2-Acyl-sn-glycero-3-phosphoethanolamine (n-C18:1) + H2O => sn-Glycero-3-phosphoethanolamine + H+ + octadecenoate (n-C18:1) | cytosol | 3.1.1.5 | ERR1022283.contigs.RAST.CDS.1963 | -
Lysophospholipase L2 (2-acylglycerophosphoglycerol, n-C12:0) | 2-Acyl-sn-glycero-3-phosphoglycerol (n-C12:0) + H2O => laurate + Glycerophosphoglycerol + H+ | cytosol | 3.1.1.5 | ERR1022283.contigs.RAST.CDS.1963 | -
Lysophospholipase L2 (2-acylglycerophosphoglycerol, n-C14:0) | 2-Acyl-sn-glycero-3-phosphoglycerol (n-C14:0) + H2O => Glycerophosphoglycerol + H+ + tetradecanoate (n-C14:0) | cytosol | 3.1.1.5 | ERR1022283.contigs.RAST.CDS.1963 | -
Lysophospholipase L2 (2-acylglycerophosphoglycerol, n-C14:1) | 2-Acyl-sn-glycero-3-phosphoglycerol (n-C14:1) + H2O => Glycerophosphoglycerol + H+ + tetradecenoate (n-C14:1) | cytosol | 3.1.1.5 | ERR1022283.contigs.RAST.CDS.1963 | -
Lysophospholipase L2 (2-acylglycerophosphoglycerol, n-C16:0) | 2-Acyl-sn-glycero-3-phosphoglycerol (n-C16:0) + H2O => Glycerophosphoglycerol + H+ + Hexadecanoate (n-C16:0) | cytosol | 3.1.1.5 | ERR1022283.contigs.RAST.CDS.1963 | -
Lysophospholipase L2 (2-acylglycerophosphoglycerol, n-C16:1) | 2-Acyl-sn-glycero-3-phosphoglycerol (n-C16:1) + H2O => Glycerophosphoglycerol + H+ + Hexadecenoate (n-C16:1) | cytosol | 3.1.1.5 | ERR1022283.contigs.RAST.CDS.1963 | -
Lysophospholipase L2 (2-acylglycerophosphoglycerol, n-C18:0) | 2-Acyl-sn-glycero-3-phosphoglycerol (n-C18:0) + H2O => Glycerophosphoglycerol + H+ + octadecanoate (n-C18:0) | cytosol | 3.1.1.5 | ERR1022283.contigs.RAST.CDS.1963 | -
Lysophospholipase L2 (2-acylglycerophosphoglycerol, n-C18:1) | 2-Acyl-sn-glycero-3-phosphoglycerol (n-C18:1) + H2O => Glycerophosphoglycerol + H+ + octadecenoate (n-C18:1) | cytosol | 3.1.1.5 | ERR1022283.contigs.RAST.CDS.1963 | -

Genes: ERR1022283.contigs.RAST.CDS.1808, ERR1022283.contigs.RAST.CDS.979, ERR1022283.contigs.RAST.CDS.279, ERR1022283.contigs.RAST.CDS.588, ERR1022283.contigs.RAST.CDS.1807, ERR1022283.contigs.RAST.CDS.1875, ERR1022283.contigs.RAST.CDS.1963, ERR1022283.contigs.RAST.CDS.967, ERR1022283.contigs.RAST.CDS.604, ERR1022283.contigs.RAST.CDS.599